# Vesicle trafficking > target membrane tethering > HOPS/CORVET membrane tethering complexes > VPS41/VAM2 HOPS-specific component

Organism: Chondrus crispus
Source: MapMan bin assignment (Mercator4 X4, Ensembl Plants 39)

Genes assigned to this bin (1):
- CHC_T00004334001 (hypothetical protein)

Identifier: 22.7.6.6
Parent bin: Vesicle trafficking > target membrane tethering > HOPS/CORVET membrane tethering complexes
